Path2Models BMID000000140230: Inositol phosphate metabolism
Organism: Candida dubliniensis (strain CD36 / ATCC MYA-646 / CBS 7987 / NCPF 3949 / NRRL Y-17841)
14 reactions and 13 genes.
The model assigns no subsystems; reactions are grouped by the KEGG pathway of their KEGG reaction, so a group may be only a fragment of its pathway. Arrows are two-way because the pipeline did not curate directions.

- glycerone phosphate <-> D-glyceraldehyde 3-phosphate in the intracellular. D-glyceraldehyde-3-phosphate aldose-ketose-isomerase (EC 5.3.1.1), encoded by TPI1 [CD36_87350]. KEGG R01015.
- H(+) + H2O + D-glucopyranuronate <-> myo-inositol + dioxygen in the intracellular. myo-Inositol:oxygen oxidoreductase (EC 1.13.99.1), encoded by CD36_53820. KEGG R01184.
- H(+) + CMP + a 1-phosphatidyl-1D-myo-inositol <-> myo-inositol + a CDP-diacylglycerol in the intracellular. CDP-diacylglycerol:myo-inositol 3-phosphatidyltransferase (EC 2.7.8.11), encoded by CD36_44870. KEGG R01802.
- beta-D-glucose 6-phosphate(2-) <-> 1D-myo-inositol 3-phosphate(2-) in the intracellular. 1D-myo-inositol-3-phosphate lyase (isomerizing) (EC 5.5.1.4), encoded by INO1 [CD36_35120]. KEGG R07324.
- H(+) + 1-phosphatidyl-1D-myo-inositol 3,4-bisphosphate + ADP <-> 1-phosphatidyl-1D-myo-inositol 4-phosphate + ATP in the intracellular. ATP:1-phosphatidyl-1D-myo-inositol-4-phosphate 5-phosphotransferase (EC 2.7.1.154, 2.7.1.68), encoded by MSS4 [CD36_81060]. KEGG R03469, R05795.
- H(+) + 1-phosphatidyl-1D-myo-inositol 4-phosphate + ADP <-> ATP + a 1-phosphatidyl-1D-myo-inositol in the intracellular. ATP:1-Phosphatidyl-1D-myo-inositol 4-phosphotransferase (EC 2.7.1.67), encoded by STT4 [CD36_32670] or PIKA [CD36_51560]. KEGG R03361.
- H(+) + 1-phosphatidyl-1D-myo-inositol 5-phosphate(3-) + ADP <-> ATP + a 1-phosphatidyl-1D-myo-inositol in the intracellular. ATP:1-phosphatidyl-1D-myo-inositol 3-phosphotransferase (EC 2.7.1.137), encoded by VPS34 [CD36_06260]. KEGG R03362.
- H2O + a 1-phosphatidyl-1D-myo-inositol <-> 1,2-diacyl-sn-glycerol + 1D-myo-inositol 1-phosphate(2-) in the intracellular. 1-Phosphatidyl-D-myo-inositol inositolphosphohydrolase (EC 3.1.4.3, 4.6.1.13), encoded by FGR22 [CD36_17390] or PLC2 [CD36_17810]. KEGG R03332.
- H2O + 1-phosphatidyl-1D-myo-inositol 3,4-bisphosphate <-> H(+) + 1D-myo-inositol 1,4,5-trisphosphate + 1,2-diacyl-sn-glycerol in the intracellular. 1-Phosphatidyl-1D-myo-inositol-4,5-bisphosphate inositoltrisphosphohydrolase (EC 3.1.4.11), encoded by PLC1 [CD36_73380]. KEGG R03435.
- H2O + 1-phosphatidyl-1D-myo-inositol 5-phosphate(3-) <-> a 1-phosphatidyl-1D-myo-inositol + phosphate in the intracellular. 1-Phosphatidyl-1D-myo-inositol 3-phosphate 3-phosphohydrolase (EC 3.1.3.-, 3.1.3.64), encoded by VPS34 [CD36_06260]. KEGG R03363.
- H2O + 1-phosphatidyl-1D-myo-inositol 3,4-bisphosphate <-> 1-phosphatidyl-1D-myo-inositol 4-phosphate + phosphate in the intracellular. Phosphatidyl-myo-inositol-4,5-bisphosphate 4-phosphohydrolase (EC 3.1.3.36, 3.1.3.64), encoded by MSS4 [CD36_81060]. KEGG R04404, R06875.
- H(+) + ADP + 1-phosphatidyl-1D-myo-inositol 3,5-bisphosphate <-> ATP + 1-phosphatidyl-1D-myo-inositol 5-phosphate(3-) in the intracellular. ATP:1-phosphatidyl-1D-myo-inositol-3-phosphate 5-phosphotransferase (EC 2.7.1.150), encoded by FAB1 [CD36_16790]. KEGG R05802.
- CoA + 3-oxopropanoate + NAD(+) <-> NADH(2-) + CO(2) + acetyl-CoA(4-) in the intracellular. 3-Oxopropanoate:NAD+ oxidoreductase (decarboxylating, CoA-acetylating) (EC 1.2.1.-, 1.2.1.18, 1.2.1.27), encoded by ALD6 [CD36_44770]. KEGG R00705.
- CO(2) + acetyl-CoA(4-) + NADPH <-> CoA + 3-oxopropanoate + NADP(+) in the intracellular. 3-Oxopropanoate:NADP+ oxidoreductase (decarboxylating, CoA-acetylating) (EC 1.2.1.-, 1.2.1.18), encoded by ALD6 [CD36_44770]. KEGG R00706.